# Protein modification > phosphorylation > AGC protein kinase superfamily

Organism: Lonicera japonica
Source: MapMan bin assignment (PLAZA 5.0)

Protein modification > phosphorylation > AGC protein kinase superfamily > protein kinase (MAST) (3):
Lj4C42T6, Lj5A160G54, Lj8C40G3

Protein modification > phosphorylation > AGC protein kinase superfamily > protein kinase (PDK) (2):
Lj2C25T7, Lj3A934G30

Protein modification > phosphorylation > AGC protein kinase superfamily > protein kinase (AGC-VI/PKA) (3):
- Lj2A58T93
- Lj5A119G35
- Lj8C51T16

Protein modification > phosphorylation > AGC protein kinase superfamily > protein kinase (AGC-VII/NDR) (10):
Lj1A1157G78, Lj7A680G68, Lj1A1157G77, Lj4C290G3, Lj4A772T27, Lj6A634G39, Lj1A78G30, Lj1A69G69, Lj2A1148G46, Lj7C256G5

Protein modification > phosphorylation > AGC protein kinase superfamily > protein kinase (AGC-VIII) (18):
Lj1A1167T60, Lj1A179T62, Lj1A97T13, Lj1C805G8, Lj1P359T16, Lj2A325T57, Lj2A5G38, Lj2C132G10, Lj2C991T15, Lj7A403T63, Lj7A545T104, Lj7A599T79, Lj7C488G3, Lj7C632G19, Lj8A180G93, Lj8A192T29, Lj8P140T32, Lju41A42T103

Identifier: 18.4.6
Parent bin: Protein modification > phosphorylation
Child terms with annotated genes: Protein modification > phosphorylation > AGC protein kinase superfamily > protein kinase (MAST) (3); Protein modification > phosphorylation > AGC protein kinase superfamily > protein kinase (PDK) (2); Protein modification > phosphorylation > AGC protein kinase superfamily > protein kinase (AGC-VI/PKA) (3); Protein modification > phosphorylation > AGC protein kinase superfamily > protein kinase (AGC-VII/NDR) (10); Protein modification > phosphorylation > AGC protein kinase superfamily > protein kinase (AGC-VIII) (18)
